# Monobactam biosynthesis - Bifidobacterium lemurum
KEGG pathway blem00261
Organism: Bifidobacterium lemurum (Prokaryotes > Bacteria > Actinomycetota > Bifidobacterium)
Projected from a reference pathway through KEGG orthologs, so not all of it need apply to this organism.
Class: Metabolism > Biosynthesis of other secondary metabolites

[Reactions]
* L-Aspartate => 4-Phospho-L-aspartate. ATP + L-Aspartate <=> ADP + 4-Phospho-L-aspartate (R00480, EC 2.7.2.4). Catalysed by aspartate kinase: BL8807_03080.
* Pyruvate + L-Aspartate 4-semialdehyde => (2S,4S)-4-Hydroxy-2,3,4,5-tetrahydrodipicolinate. L-Aspartate 4-semialdehyde + Pyruvate <=> (2S,4S)-4-Hydroxy-2,3,4,5-tetrahydrodipicolinate + H2O (R10147, EC 4.3.3.7). Catalysed by 4-hydroxy-tetrahydrodipicolinate synthase: dapA (BL8807_01635).
* (2S,4S)-4-Hydroxy-2,3,4,5-tetrahydrodipicolinate => 2,3,4,5-Tetrahydrodipicolinate. 2,3,4,5-Tetrahydrodipicolinate + NAD+ + H2O <=> (2S,4S)-4-Hydroxy-2,3,4,5-tetrahydrodipicolinate + NADH + H+ (R04198, EC 1.17.1.8). Catalysed by 4-hydroxy-tetrahydrodipicolinate reductase: BL8807_01640.
* (2S,4S)-4-Hydroxy-2,3,4,5-tetrahydrodipicolinate => 2,3,4,5-Tetrahydrodipicolinate. 2,3,4,5-Tetrahydrodipicolinate + NADP+ + H2O <=> (2S,4S)-4-Hydroxy-2,3,4,5-tetrahydrodipicolinate + NADPH + H+ (R04199, EC 1.17.1.8). Catalysed by 4-hydroxy-tetrahydrodipicolinate reductase: BL8807_01640.

[Other genes on the map]
* BL8807_03070: aspartate-semialdehyde dehydrogenase [K00133; EC 1.2.1.11]
